MapMan bin: Protein modification > phosphorylation > CK protein kinase superfamily
Species: Petunia axillaris
Database: MapMan bin assignment (PLAZA 5.0)
Identifier: 18.4.4
Parent bin: Protein modification > phosphorylation
Child terms with annotated genes: Protein modification > phosphorylation > CK protein kinase superfamily > protein kinase (CKL) (12); Protein modification > phosphorylation > CK protein kinase superfamily > protein kinase (MLK) (8)

Protein modification > phosphorylation > CK protein kinase superfamily > protein kinase (CKL) (12):
Peaxi162Scf00724g00117, Peaxi162Scf00987g00418, Peaxi162Scf00161g00512, Peaxi162Scf00665g00146, Peaxi162Scf00415g00014, Peaxi162Scf00603g00004, Peaxi162Scf00579g00319, Peaxi162Scf00041g02617, Peaxi162Scf00038g01715, Peaxi162Scf00207g01345, Peaxi162Scf00013g00122, Peaxi162Scf00563g00009

Protein modification > phosphorylation > CK protein kinase superfamily > protein kinase (MLK) (8):
Peaxi162Scf00062g01924 Peaxi162Scf00064g01532 Peaxi162Scf00076g01047 Peaxi162Scf00211g00312 Peaxi162Scf00247g00314 Peaxi162Scf00249g00622 Peaxi162Scf00441g00216 Peaxi162Scf00699g00015
